Tricarboxylic acid cycle in Sediminihaliea albiluteola

Class: Carbohydrate metabolism. Proteins placed by automatic annotation (unreviewed entries).

Sub-pathway: isocitrate from oxaloacetate
Step 1 of 2: citrate synthase (unknown stereospecificity) (EC 2.3.3.16); citrate (Si)-synthase (EC 2.3.3.1). Genes: gltA (H2508_04765, A0A7W2YIE7)
  oxaloacetate + acetyl-CoA + H2O = citrate + CoA + H(+) [RHEA:16845]
Step 2 of 2: aconitate hydratase (EC 4.2.1.3). Genes: acnA (H2508_11480, A0A7W2TXE5)
  citrate = D-threo-isocitrate [RHEA:10336]
Step 2 of 2: aconitate hydratase (EC 4.2.1.3); 2-methylisocitrate dehydratase (EC 4.2.1.99). Genes: acnB (H2508_02945, A0A7W2TU95)
  citrate = D-threo-isocitrate [RHEA:10336]
  (2S,3R)-3-hydroxybutane-1,2,3-tricarboxylate = 2-methyl-cis-aconitate + H2O [RHEA:17941]

Sub-pathway: succinate from succinyl-CoA (ligase route)
Step 1 of 1: succinate--CoA ligase (ADP-forming) (EC 6.2.1.5); succinate--CoA ligase (GDP-forming) (EC 6.2.1.4). Genes: sucD (H2508_04720, A0A7W2TUW2), sucC (H2508_04725, A0A7W2TV23)
  succinate + ATP + CoA = succinyl-CoA + ADP + phosphate [RHEA:17661]
  GTP + succinate + CoA = succinyl-CoA + GDP + phosphate [RHEA:22120]

Sub-pathway: fumarate from succinate (eukaryal route)
Step 1 of 1: succinate dehydrogenase (EC 1.3.5.1). Genes: H2508_04750 (A0A7W2YJK6)
  a quinone + succinate = fumarate + a quinol [RHEA:40523]

Sub-pathway: (S)-malate from fumarate
Step 1 of 1: fumarate hydratase (EC 4.2.1.2). Genes: fumC (H2508_10980, A0A7W2TX97)
  (S)-malate = fumarate + H2O [RHEA:12460]

Not placed at a step:
Other members. Genes: sdhD (H2508_04755, A0A7W2YJA2)
